A KEGG organism pathway
Organism: Geminocystis sp. NIES-3708 (Prokaryotes > Bacteria > Cyanobacteriota > Geminocystis)
The steps and any description are KEGG's general ones. This genome's genes are matched to them by orthology.

Reactions
* gamma-L-Glutamyl-L-cysteine => Glutathione. ATP + gamma-L-Glutamyl-L-cysteine + Glycine <=> ADP + Orthophosphate + Glutathione (R00497, EC 6.3.2.3). Catalysed by glutathione synthase: GM3708_525.
* Cys-Gly => Glycine + L-Cysteine. Cys-Gly + H2O <=> L-Cysteine + Glycine (R00899, EC 3.4.11.1, 3.4.11.2). Catalysed by leucyl aminopeptidase: GM3708_2768; aminopeptidase N: GM3708_3289.
* RX + Glutathione => R-S-Glutathione. RX + Glutathione <=> Halide + R-S-Glutathione (R03522, EC 2.5.1.18). Catalysed by glutathione S-transferase: GM3708_1358, GM3708_1826, GM3708_284, GM3708_557, GM3708_2978, GM3708_2481.
* R-S-Cysteinylglycine => S-Substituted L-cysteine + Glycine. R-S-Cysteinylglycine + H2O <=> S-Substituted L-cysteine + Glycine (R04951, EC 3.4.11.1, 3.4.11.2). Catalysed by leucyl aminopeptidase: GM3708_2768; aminopeptidase N: GM3708_3289.
* NADP+ => NADPH. Isocitrate + NADP+ <=> 2-Oxoglutarate + CO2 + NADPH + H+ (R00267, EC 1.1.1.42). Catalysed by isocitrate dehydrogenase: GM3708_2952.
* NADP+ => NADPH. 6-Phospho-D-gluconate + NADP+ <=> D-Ribulose 5-phosphate + CO2 + NADPH + H+ (R01528, EC 1.1.1.44). Catalysed by 6-phosphogluconate dehydrogenase: GM3708_392.
* NADP+ => NADPH. beta-D-Glucose 6-phosphate + NADP+ <=> D-Glucono-1,5-lactone 6-phosphate + NADPH + H+ (R02736, EC 1.1.1.363, 1.1.1.49). Catalysed by glucose-6-phosphate 1-dehydrogenase: GM3708_3295.
* Putrescine => Spermidine. S-Adenosylmethioninamine + Putrescine <=> 5'-Methylthioadenosine + Spermidine (R01920, EC 2.5.1.16). Catalysed by spermidine synthase: GM3708_150.
* Cadaverine => Aminopropylcadaverine. S-Adenosylmethioninamine + Cadaverine <=> 5'-Methylthioadenosine + Aminopropylcadaverine (R08359, EC 2.5.1.16). Catalysed by spermidine synthase: GM3708_150.

Name of this pathway: Glutathione metabolism - Geminocystis sp. NIES-3708
KEGG pathway gee00480
Class: Metabolism > Metabolism of other amino acids
